Organism: Olea europaea var. sylvestris

Inferred computationally, by protein orthology, from the curated rice pathway; names of forms and residue numbers follow that pathway's proteins.

Steps (the source gives no order):

Step 1: Methylglyoxal formation from amino acetone
Reaction: aminoacetone [cytosol] + H2O + O2 [cytosol] => NH3 [cytosol] + H2O2 [cytosol] + MGXL [cytosol]
Catalyst: Homologues of Amine oxidase [cytosol], primary methylamine oxidase activity (EC 1.4.3.21)
Where:
  MGXL = methylglyoxal
  Homologues of Amine oxidase = any of OE9A063632, OE9A101214

Step 2: Threonine to glycine formation
Reaction: L-Thr => Gly + CH3CHO
Location: cytosol
Catalyst: Homologues of Threonine aldolase, L-allo-threonine aldolase activity (EC 4.1.2.49)
Where:
  L-Thr = L-threonine zwitterion
  Gly = glycine zwitterion
  CH3CHO = acetaldehyde
  Homologues of Threonine aldolase = any of OE9A103495, OE9A072049

Members (4): OE9A063632, OE9A072049, OE9A101214, OE9A103495

These steps make up the pathway: Threonine degradation
Plant Reactome R-OES-1119271; GO: L-threonine catabolic process (GO:0006567)

Part of: Amino acid catabolism